CMP-3-deoxy-D-manno-octulosonate biosynthesis in Pontibacter qinzhouensis

Class: Nucleotide-sugar biosynthesis. Proteins placed by automatic annotation (unreviewed entries).

Sub-pathway: CMP-3-deoxy-D-manno-octulosonate from 3-deoxy-D-manno-octulosonate and CTP
Step 1 of 1: 3-deoxy-manno-octulosonate cytidylyltransferase (EC 2.7.7.38). Genes: kdsB (FVR03_14020, A0A5C8K3N7)
  3-deoxy-alpha-D-manno-oct-2-ulosonate + CTP = CMP-3-deoxy-beta-D-manno-octulosonate + diphosphate [RHEA:23448]
